1-deoxy-D-xylulose 5-phosphate biosynthesis in Denitromonas halophila

Class: Metabolic intermediate biosynthesis. Proteins placed by automatic annotation (unreviewed entries).

Sub-pathway: 1-deoxy-D-xylulose 5-phosphate from D-glyceraldehyde 3-phosphate and pyruvate
Step 1 of 1: 1-deoxy-D-xylulose-5-phosphate synthase (EC 2.2.1.7). Genes: dxs (FHP91_01515, A0A557R2X5)
  D-glyceraldehyde 3-phosphate + pyruvate + H(+) = 1-deoxy-D-xylulose 5-phosphate + CO2 [RHEA:12605]
